Organism: Methanohalophilus portucalensis FDF-1. Proteins placed by automatic annotation (unreviewed entries).

Sub-pathway: 2-hydroxy-3-oxobutyl phosphate from D-ribulose 5-phosphate
Step 1 of 1: 3,4-dihydroxy-2-butanone-4-phosphate synthase (EC 4.1.99.12). Genes: SAMN06264941_2131 (A0A1L9C1W5)
  D-ribulose 5-phosphate = (2S)-2-hydroxy-3-oxobutyl phosphate + formate + H(+) [RHEA:18457]

Sub-pathway: riboflavin from 2-hydroxy-3-oxobutyl phosphate and 5-amino-6-(D-ribitylamino)uracil
Step 1 of 2: 6,7-dimethyl-8-ribityllumazine synthase (EC 2.5.1.78). Genes: ribH (SAMN06264941_1900, A0A1L9C2M3)
  (2S)-2-hydroxy-3-oxobutyl phosphate + 5-amino-6-(D-ribitylamino)uracil = 6,7-dimethyl-8-(1-D-ribityl)lumazine + phosphate + 2 H2O + H(+) [RHEA:26152]
Step 2 of 2: riboflavin synthase (EC 2.5.1.9). Genes: SAMN06264941_1899 (A0A1L9C2U4)
  2 6,7-dimethyl-8-(1-D-ribityl)lumazine + H(+) = 5-amino-6-(D-ribitylamino)uracil + riboflavin [RHEA:20772]

Not placed at a step:
Member: 2,5-diamino-6-(ribosylamino)-4(3H)-pyrimidinone 5'-phosphate reductase (EC 1.1.1.302). Genes: SAMN06264941_1560 (A0A1L9C4W4)
  2,5-diamino-6-(1-D-ribitylamino)pyrimidin-4(3H)-one 5'-phosphate + NAD(+) = 2,5-diamino-6-(1-D-ribosylamino)pyrimidin-4(3H)-one 5'-phosphate + NADH + H(+) [RHEA:27274]
  2,5-diamino-6-(1-D-ribitylamino)pyrimidin-4(3H)-one 5'-phosphate + NADP(+) = 2,5-diamino-6-(1-D-ribosylamino)pyrimidin-4(3H)-one 5'-phosphate + NADPH + H(+) [RHEA:27278]

Pathway: riboflavin biosynthesis (cofactor biosynthesis) in Methanohalophilus portucalensis FDF-1.
